Seed development

Organism: Rosa chinensis
Source: Plant Reactome R-RCH-9623902; GO: seed development (GO:0048316)

Inferred computationally, by protein orthology, from the curated rice pathway; names of forms and residue numbers follow that pathway's proteins.

Part of: Reproductive structure development
Contains the pathways:
- Regulatory network of nutrient accumulation
- Regulation of seed size

Members (sub-pathways included) (97): LOC112163909, LOC112164844, LOC112164947, LOC112165020, LOC112165764, LOC112165950, LOC112166294, LOC112166459, LOC112166614, LOC112167707, LOC112168028, LOC112168430, LOC112168892, LOC112169576, LOC112169890, LOC112170366, LOC112171355, LOC112171673, LOC112172149, LOC112172302, LOC112172421, LOC112172503, LOC112172955, LOC112173061, LOC112173257, LOC112173455, LOC112173536, LOC112174280, LOC112174303, LOC112174517, LOC112175102, LOC112175225, LOC112175392, LOC112176420, LOC112176810, LOC112177434, LOC112178778, LOC112178829, LOC112179001, LOC112179156, LOC112179790, LOC112180012, LOC112180536, LOC112182154, LOC112182259, LOC112182379, LOC112182577, LOC112183043, LOC112183324, LOC112186132, LOC112186817, LOC112187003, LOC112187021, LOC112187112, LOC112187167, LOC112187290, LOC112187415, LOC112187448, LOC112188142, LOC112188650, LOC112188857, LOC112188876, LOC112189254, LOC112190249, LOC112190353, LOC112191309, LOC112191853, LOC112192112, LOC112192189, LOC112192482, LOC112193144, LOC112193193, LOC112193680, LOC112194713, LOC112195874, LOC112196041, LOC112197037, LOC112197291, LOC112197313, LOC112197415, LOC112197475, LOC112197528, LOC112197558, LOC112197974, LOC112198314, LOC112199558, LOC112200222, LOC112200817, LOC112201539, LOC112202346, LOC112202760, LOC112203335, RchiOBHm_Chr1g0333111, RchiOBHm_Chr2g0102631, RchiOBHm_Chr5g0024301, RchiOBHm_Chr5g0024421, RchiOBHm_Chr5g0040911